One subsystem of EMBL GEMs Sphingomonas rubra CGMCC 1 9113, a genome-scale metabolic model of Sphingomonas rubra CGMCC 1 9113: 3 reactions and 5 genes.
The model file names no subsystems; reactions are grouped by the subsystem or pathway that their identifiers have in BiGG, VMH, KEGG or MetaCyc, so a group may be only a fragment of its pathway.

reaction | equation | compartment | EC | gene rule | PMID
Acyl-CoA dehydrogenase (butanoyl-CoA) | Crotonoyl-CoA + H+ + NADH => Butanoyl-CoA + NAD+ | cytosol | 1.3.99.2 | WP_093333811.1 or WP_093334069.1 | -
Acyl-CoA dehydrogenase (hexanoyl-CoA) | H+ + Trans-Hex-2-enoyl-CoA + NADH => Hexanoyl-CoA (n-C6:0CoA) + NAD+ | cytosol | 1.3.1.44 | WP_093333811.1 or WP_093334069.1 | -
Fatty acid  CoA ligase  tetradecanoate | ATP + CoA + Tetradecanoate (n-C14:0) => AMP + Diphosphate + Tetradecanoyl-CoA (n-C14:0CoA) | cytosol | - | WP_093332556.1 or WP_093333411.1 or WP_093334145.1 | -

Subsystem: Fatty Acid Degradation